Lactucaxanthin biosynthesis

Organism: Fragaria vesca
Source: Plant Reactome R-FVE-1119492; GO: xanthophyll biosynthetic process (GO:0016123)

Inferred computationally, by protein orthology, from the curated rice pathway; names of forms and residue numbers follow that pathway's proteins.

Part of: Secondary metabolism

Steps in order:

1. epsilon-ring hydroxylase
Inputs: epsilon-carotene + O2 + hydrogen donor
Outputs: epsilon,epsilon-carotene-3-diol + H2O + hydrogen acceptor
Location: cytosol
Catalysed by: mrna00959.1-v1.0-hybrid
Followed by: step 2

2. epsilon-ring hydroxylase
Inputs: epsilon,epsilon-carotene-3-diol + O2 + hydrogen donor
Outputs: lactucaxanthin + H2O + hydrogen acceptor
Location: cytosol
Catalysed by: mrna00959.1-v1.0-hybrid

Genes (1): mrna00959.1-v1.0-hybrid